One subsystem of Gemmobacter-aquarius (paromita98/RECONSTRUCTION-OF-GENOME-SCALE-METABOLIC-MODEL), a genome-scale metabolic model of Paragemmobacter aquarius: 9 reactions and 7 genes.

1. L-Arginine amidinohydrolase, EC 3.5.3.1
   H2O + L-Arginine → Urea + Ornithine  (cytosol)
   Genes: NZ_CP028918_1_1945066_1945980
   KEGG R00551; MetaNetX MNXR95945

2. L-Ornithine:2-oxo-acid aminotransferase, EC 2.6.1.13
   2-Oxoglutarate + Ornithine ⇌ L-Glutamate + L-Glutamate5-semialdehyde  (cytosol)
   Genes: NZ_CP028918_1_2462265_2463521
   KEGG R00667; MetaNetX MNXR102220

3. ATP:L-glutamate 5-phosphotransferase, EC 2.7.2.11
   ATP + L-Glutamate ⇌ ADP + L-Glutamyl 5-phosphate  (cytosol)
   Genes: NZ_CP028918_1_1317612_1318688
   KEGG R00239; MetaNetX MNXR100277

4. L-glutamate-5-semialdehyde:NADP+ 5-oxidoreductase (phosphorylating), EC 1.2.1.41
   H+ + NADPH + L-Glutamyl 5-phosphate → Phosphate + NADP + L-Glutamate5-semialdehyde  (cytosol)
   Genes: NZ_CP028918_1_1318896_1320029
   KEGG R03313; MetaNetX MNXR99896

5. L-glutamate 5-semialdehyde dehydratase (spontaneous)
   L-Glutamate5-semialdehyde → H2O + H+ + 1-Pyrroline-5-carboxylate  (cytosol)
   KEGG R03314; MetaNetX MNXR99897

6. L-ornithine:2-oxoglutarate aminotransferase, EC 2.6.1.13
   2-Oxoglutarate + Ornithine → H2O + H+ + L-Glutamate + 3,4-Dihydro-2H-Pyrrole-2-carboxylate  (cytosol)
   Genes: NZ_CP028918_1_2462265_2463521
   KEGG R00668; MetaNetX MNXR106635

7. (S)-4-Amino-5-oxopentanoate:NADP+ 5-oxidoreductase, EC 1.2.1.41
   NADPH + L-Glutamyl 1-phosphate → Phosphate + NADP + L-Glutamate1-semialdehyde  (cytosol)
   Genes: NZ_CP028918_1_1318896_1320029

8. L-erythro-4-Hydroxyglutamate:NAD+ oxidoreductase, EC 1.5.5.2
   2 H+ + NADH + 4-Hydroxy-L-glutamate ⇌ H2O + NAD + L-4-Hydroxyglutamatesemialdehyde  (cytosol)
   Genes: NZ_CP028918_1_2453730_2452324 or NZ_CP028918_1_2481085_2477912 or NZ_CP028918_1_3376323_3377738

9. proline oxidase, EC 1.5.5.2
   L-Proline + Ubiquinone-8 → H+ + 1-Pyrroline-5-carboxylate + Ubiquinol-8  (cytosol)
   Genes: NZ_CP028918_1_2481085_2477912

Subsystem: L-Ndelta-acetylornithine biosynthesis